A KEGG organism pathway
Organism: Wolinella succinogenes (Prokaryotes > Bacteria > Campylobacterota > Wolinella)
Derived from the reference map by orthology, which does not show that the pathway is active here.

[Reaction sequence 1]
1) L-Aspartate => 4-Phospho-L-aspartate. ATP + L-Aspartate <=> ADP + 4-Phospho-L-aspartate (R00480, EC 2.7.2.4). Catalysed by aspartate kinase: LYSC (WS1729).
2) 4-Phospho-L-aspartate => L-Aspartate 4-semialdehyde. L-Aspartate 4-semialdehyde + Orthophosphate + NADP+ <=> 4-Phospho-L-aspartate + NADPH + H+ (R02291, EC 1.2.1.11). Catalysed by aspartate-semialdehyde dehydrogenase: WS0368.
3) L-Aspartate 4-semialdehyde => (2S,4S)-4-Hydroxy-2,3,4,5-tetrahydrodipicolinate. L-Aspartate 4-semialdehyde + Pyruvate <=> (2S,4S)-4-Hydroxy-2,3,4,5-tetrahydrodipicolinate + H2O (R10147, EC 4.3.3.7). Catalysed by 4-hydroxy-tetrahydrodipicolinate synthase: DAPA (WS2221).
4) (2S,4S)-4-Hydroxy-2,3,4,5-tetrahydrodipicolinate => 2,3,4,5-Tetrahydrodipicolinate. 2,3,4,5-Tetrahydrodipicolinate + NAD+ + H2O <=> (2S,4S)-4-Hydroxy-2,3,4,5-tetrahydrodipicolinate + NADH + H+ (R04198, EC 1.17.1.8). Catalysed by 4-hydroxy-tetrahydrodipicolinate reductase: dapB (WS0455). Alternatively: 2,3,4,5-Tetrahydrodipicolinate + NADP+ + H2O <=> (2S,4S)-4-Hydroxy-2,3,4,5-tetrahydrodipicolinate + NADPH + H+ (R04199, EC 1.17.1.8). Catalysed by 4-hydroxy-tetrahydrodipicolinate reductase: dapB.
5) 2,3,4,5-Tetrahydrodipicolinate => N-Succinyl-2-L-amino-6-oxoheptanedioate. Succinyl-CoA + 2,3,4,5-Tetrahydrodipicolinate + H2O <=> CoA + N-Succinyl-2-L-amino-6-oxoheptanedioate (R04365, EC 2.3.1.117). Catalysed by 2,3,4,5-tetrahydropyridine-2,6-dicarboxylate N-succinyltransferase: cysE (WS0161), DAPD (WS0786).
6) N-Succinyl-2-L-amino-6-oxoheptanedioate <=> N-Succinyl-LL-2,6-diaminoheptanedioate. N-Succinyl-LL-2,6-diaminoheptanedioate + 2-Oxoglutarate <=> N-Succinyl-2-L-amino-6-oxoheptanedioate + L-Glutamate (R04475, EC 2.6.1.17). Catalysed by acetylornithine/N-succinyldiaminopimelate aminotransferase: argD (WS0302).
7) N-Succinyl-LL-2,6-diaminoheptanedioate => LL-2,6-Diaminoheptanedioate. N-Succinyl-LL-2,6-diaminoheptanedioate + H2O <=> Succinate + LL-2,6-Diaminoheptanedioate (R02734, EC 3.5.1.18). Catalysed by succinyl-diaminopimelate desuccinylase: WS0588.
8) LL-2,6-Diaminoheptanedioate <=> meso-2,6-Diaminoheptanedioate (R02735, EC 5.1.1.7). Catalysed by diaminopimelate epimerase: DAPF (WS2150).
9) meso-2,6-Diaminoheptanedioate => L-Lysine. meso-2,6-Diaminoheptanedioate <=> L-Lysine + CO2 (R00451, EC 4.1.1.20). Catalysed by diaminopimelate decarboxylase: lysA (WS0333).

[Further reactions]
* 2-Oxoadipate <=> L-2-Aminoadipate. L-2-Aminoadipate + 2-Oxoglutarate <=> 2-Oxoadipate + L-Glutamate (R01939, EC 2.6.1.39). Catalysed by 2-aminoadipate transaminase: aspB (WS0784).
* meso-2,6-Diaminoheptanedioate => UDP-N-acetylmuramoyl-L-alanyl-gamma-D-glutamyl-meso-2,6-diaminopimelate. ATP + UDP-N-acetylmuramoyl-L-alanyl-D-glutamate + meso-2,6-Diaminoheptanedioate <=> ADP + Orthophosphate + UDP-N-acetylmuramoyl-L-alanyl-gamma-D-glutamyl-meso-2,6-diaminopimelate (R02788, EC 6.3.2.13). Catalysed by UDP-N-acetylmuramoyl-L-alanyl-D-glutamate--2,6-diaminopimelate ligase: murE (WS1688).
* UDP-N-acetylmuramoyl-L-alanyl-gamma-D-glutamyl-meso-2,6-diaminopimelate => UDP-N-acetylmuramoyl-L-alanyl-D-glutamyl-6-carboxy-L-lysyl-D-alanyl-D-alanine. ATP + UDP-N-acetylmuramoyl-L-alanyl-gamma-D-glutamyl-meso-2,6-diaminopimelate + D-Alanyl-D-alanine <=> ADP + Orthophosphate + UDP-N-acetylmuramoyl-L-alanyl-D-glutamyl-6-carboxy-L-lysyl-D-alanyl-D-alanine (R04617, EC 6.3.2.10). Catalysed by UDP-N-acetylmuramoyl-tripeptide--D-alanyl-D-alanine ligase: MURF (WS0436).
* L-Homoserine <=> L-Aspartate 4-semialdehyde. L-Homoserine + NAD+ <=> L-Aspartate 4-semialdehyde + NADH + H+ (R01773, EC 1.1.1.3). Catalysed by homoserine dehydrogenase: HOM (WS0450).
* L-Homoserine <=> L-Aspartate 4-semialdehyde. L-Homoserine + NADP+ <=> L-Aspartate 4-semialdehyde + NADPH + H+ (R01775, EC 1.1.1.3). Catalysed by homoserine dehydrogenase: HOM.

[Compounds on the reference map, across all species]
Acetyl-CoA; 2-Oxoglutarate; L-Lysine; L-Aspartate; L-Homoserine; 2-Oxoadipate; L-Aspartate 4-semialdehyde; N6-(L-1,3-Dicarboxypropyl)-L-lysine; LL-2,6-Diaminoheptanedioate; meso-2,6-Diaminoheptanedioate; L-2-Aminoadipate; (R)-2-Hydroxybutane-1,2,4-tricarboxylate; 4-Phospho-L-aspartate; L-2-Amino-6-oxoheptanedioate; 2,3,4,5-Tetrahydrodipicolinate; (Z)-But-1-ene-1,2,4-tricarboxylate; L-2-Aminoadipate 6-semialdehyde; N6-Acetyl-LL-2,6-diaminoheptanedioate; N-Succinyl-LL-2,6-diaminoheptanedioate; N-Succinyl-2-L-amino-6-oxoheptanedioate; UDP-N-acetylmuramoyl-L-alanyl-gamma-D-glutamyl-meso-2,6-diaminopimelate; UDP-N-acetylmuramoyl-L-alanyl-D-glutamyl-6-carboxy-L-lysyl-D-alanyl-D-alanine; alpha-Aminoadipoyl-S-acyl enzyme; N-Acetyl-L-2-amino-6-oxopimelate; L-2-Aminoadipate adenylate; Homoisocitrate; L-Pyrrolysine; LysW-gamma-L-alpha-aminoadipate; LysW-gamma-L-alpha-aminoadipyl 6-phosphate; LysW-gamma-L-alpha-aminoadipate 6-semialdehyde; LysW-gamma-L-lysine; (2S,4S)-4-Hydroxy-2,3,4,5-tetrahydrodipicolinate; (2R,3R)-3-Methylornithine; (2R,3R)-3-Methylornithinyl-N6-lysine; (2R,3R)-3-Methylglutamyl-5-semialdehyde-N6-lysine

The pathway described above: Lysine biosynthesis - Wolinella succinogenes
KEGG pathway wsu00300
Class: Metabolism > Amino acid metabolism

[Modules complete in this genome]
* Lysine biosynthesis, succinyl-DAP pathway, aspartate => lysine (M00016)

[Related pathways]
* Glycolysis / Gluconeogenesis; Citrate cycle (TCA cycle); Alanine, aspartate and glutamate metabolism; Glycine, serine and threonine metabolism; Peptidoglycan biosynthesis; Pyruvate metabolism
